L-valine biosynthesis in Ferroplasma acidiphilum

Class: Amino-acid biosynthesis. Proteins placed by automatic annotation (unreviewed entries).

Sub-pathway: L-valine from pyruvate
Step 1 of 4: acetolactate synthase (EC 2.2.1.6). Genes: FAD_1250 (A0A1V0N4Q8)
  2 pyruvate + H(+) = (2S)-2-acetolactate + CO2 [RHEA:25249]
Step 2 of 4: ketol-acid reductoisomerase (NADP(+)) (EC 1.1.1.86); ketol-acid reductoisomerase [NAD(P)(+)] (EC 1.1.1.383); ketol-acid reductoisomerase (NAD(+)) (EC 1.1.1.382). Genes: ilvC (FAD_1252, A0A1V0N4Q5)
  (2R)-2,3-dihydroxy-3-methylbutanoate + NADP(+) = (2S)-2-acetolactate + NADPH + H(+) [RHEA:22068]
  (2R,3R)-2,3-dihydroxy-3-methylpentanoate + NADP(+) = (S)-2-ethyl-2-hydroxy-3-oxobutanoate + NADPH + H(+) [RHEA:13493]
  (2R)-2,3-dihydroxy-3-methylbutanoate + NAD(+) = (2S)-2-acetolactate + NADH + H(+) [RHEA:30627]
Step 3 of 4: dihydroxy-acid dehydratase (EC 4.2.1.9). Genes: ilvD (FAD_1249, A0A1V0N4T1)
  (2R)-2,3-dihydroxy-3-methylbutanoate = 3-methyl-2-oxobutanoate + H2O [RHEA:24809]
  (2R,3R)-2,3-dihydroxy-3-methylpentanoate = (S)-3-methyl-2-oxopentanoate + H2O [RHEA:27694]
